# Bacterial chemotaxis - Burkholderia sola
KEGG pathway bsoa02030
Organism: Burkholderia sola (Prokaryotes > Bacteria > Betaproteobacteria > Burkholderia)
Projected from a reference pathway through KEGG orthologs, so not all of it need apply to this organism.
Only part of this genome's gene assignments is listed here.
Class: Cellular Processes > Cell motility

[Interactions and regulation (reference wiring, genes placed by orthology)]
- Key: -> activation, -| inhibition, => induced expression, =| repressed expression, --- binding, -+- dissociation, ..> indirect effect, -/- lost interaction, ... state change.
- fliM ..> motA

[Genes]
- fliM (ACVQKU_00295): flagellar motor switch protein FliM [K02416]
- motA (ACVQKU_01105): chemotaxis protein MotA [K02556]
- cheA (ACVQKU_01120): two-component system, chemotaxis family, sensor kinase CheA [K03407; EC 2.7.13.3]
